Organism: Bradyrhizobium australiense. Proteins placed by automatic annotation (unreviewed entries).

Sub-pathway: GMP from XMP (L-Gln route)
Step 1 of 1: GMP synthase (glutamine-hydrolyzing) (EC 6.3.5.2). Genes: guaA (HCN58_14535, A0A7Y4GSD0)
  XMP + L-glutamine + ATP + H2O = GMP + L-glutamate + AMP + diphosphate + 2 H(+) [RHEA:11680]

Pathway: GMP biosynthesis (purine metabolism) in Bradyrhizobium australiense.
